Organism: Zostera marina
Source: MapMan bin assignment (PLAZA 5.0)

Genes assigned to this bin (2):
- Zosma05g29090
- Zosma04g07330

MapMan bin: Protein biosynthesis > ribosome biogenesis > small ribosomal subunit (SSU) > SSU processome > pre-40S ribosomal subunit nuclear assembly > UtpA module > assembly factor (UTP4/PCN)
Identifier: 17.1.3.2.1.2.1
Parent bin: Protein biosynthesis > ribosome biogenesis > small ribosomal subunit (SSU) > SSU processome > pre-40S ribosomal subunit nuclear assembly > UtpA module
